# Vesicle trafficking > post-Golgi trafficking > clathrin coated vesicle (CCV) machinery > AP-3 cargo adaptor complex

Organism: Dioscorea dumetorum
Source: MapMan bin assignment (PLAZA 5.0)

Vesicle trafficking > post-Golgi trafficking > clathrin coated vesicle (CCV) machinery > AP-3 cargo adaptor complex > large subunit delta (AP3D) (2):
- DDU029G0104
- DDU920G0032

Vesicle trafficking > post-Golgi trafficking > clathrin coated vesicle (CCV) machinery > AP-3 cargo adaptor complex > large subunit beta (AP3B) (3):
- DDU151G0022
- DDU153G0017
- DDU550G0282

Vesicle trafficking > post-Golgi trafficking > clathrin coated vesicle (CCV) machinery > AP-3 cargo adaptor complex > medium subunit mu (AP3M) (2):
- DDU032G0015
- DDU256G0612

Vesicle trafficking > post-Golgi trafficking > clathrin coated vesicle (CCV) machinery > AP-3 cargo adaptor complex > small subunit sigma (AP3S) (1):
- DDU801G0101

Identifier: 22.3.1.4
Parent bin: Vesicle trafficking > post-Golgi trafficking > clathrin coated vesicle (CCV) machinery
Child terms with annotated genes: Vesicle trafficking > post-Golgi trafficking > clathrin coated vesicle (CCV) machinery > AP-3 cargo adaptor complex > large subunit delta (AP3D) (2); Vesicle trafficking > post-Golgi trafficking > clathrin coated vesicle (CCV) machinery > AP-3 cargo adaptor complex > large subunit beta (AP3B) (3); Vesicle trafficking > post-Golgi trafficking > clathrin coated vesicle (CCV) machinery > AP-3 cargo adaptor complex > medium subunit mu (AP3M) (2); Vesicle trafficking > post-Golgi trafficking > clathrin coated vesicle (CCV) machinery > AP-3 cargo adaptor complex > small subunit sigma (AP3S) (1)
